Other Amino Acid Metabolism in Prosthecobacter debontii ATCC 700200
Subsystem of EMBL GEMs Prosthecobacter debontii ATCC 700200, a genome-scale metabolic model of Prosthecobacter debontii ATCC 700200. It holds 3 reactions and 3 genes.
The model file names no subsystems; reactions are grouped by the subsystem or pathway that their identifiers have in BiGG, VMH, KEGG or MetaCyc, so a group may be only a fragment of its pathway.

1. Choline dehydrogenase, EC 1.1.1.1
   Choline + NAD+ => Betaine aldehyde + H+ + NADH  (cytosol)
   Genes: WP_078814397.1

2. D amino acid oxidase, EC 1.4.3.3
   D-Alanine + H2O + O2 => Hydrogen peroxide + Ammonium + Pyruvate  (cytosol)
   Genes: WP_078811988.1

3. G glutamyltransferase, EC 2.3.2.2
   L-Alanine + Reduced glutathione => Cys-Gly + 5 L Glutamyl L alanine  (cytosol)
   Genes: WP_078811721.1

Genes: WP_078814397.1, WP_078811988.1, WP_078811721.1